L-histidine biosynthesis in Desulfomicrobium apsheronum

Class: Amino-acid biosynthesis. Proteins placed by automatic annotation (unreviewed entries).

Sub-pathway: L-histidine from 5-phospho-alpha-D-ribose 1-diphosphate
Step 1 of 9: ATP phosphoribosyltransferase (EC 2.4.2.17). Genes: hisG (SAMN04488082_10134, A0A1I3MPQ3)
  1-(5-phospho-beta-D-ribosyl)-ATP + diphosphate = 5-phospho-alpha-D-ribose 1-diphosphate + ATP [RHEA:18473]
Step 3 of 9: phosphoribosyl-AMP cyclohydrolase (EC 3.5.4.19); phosphoribosyl-ATP diphosphatase (EC 3.6.1.31). Genes: hisI (SAMN04488082_10135, A0A1I3MPU2)
  1-(5-phospho-beta-D-ribosyl)-5'-AMP + H2O = 1-(5-phospho-beta-D-ribosyl)-5-[(5-phospho-beta-D-ribosylamino)methylideneamino]imidazole-4-carboxamide [RHEA:20049]
  1-(5-phospho-beta-D-ribosyl)-ATP + H2O = 1-(5-phospho-beta-D-ribosyl)-5'-AMP + diphosphate + H(+) [RHEA:22828]
Step 4 of 9: 1-(5-phosphoribosyl)-5-[(5-phosphoribosylamino)methylideneamino]imidazole-4-carboxamide isomerase (EC 5.3.1.16). Genes: hisA (SAMN04488082_10640, A0A1I3TQ50)
  1-(5-phospho-beta-D-ribosyl)-5-[(5-phospho-beta-D-ribosylamino)methylideneamino]imidazole-4-carboxamide = 5-[(5-phospho-1-deoxy-D-ribulos-1-ylimino)methylamino]-1-(5-phospho-beta-D-ribosyl)imidazole-4-carboxamide [RHEA:15469]
Step 5 of 9: imidazole glycerol-phosphate synthase (EC 4.3.2.10). Genes: hisF (SAMN04488082_12720, A0A1I3ZUG9)
  5-[(5-phospho-1-deoxy-D-ribulos-1-ylimino)methylamino]-1-(5-phospho-beta-D-ribosyl)imidazole-4-carboxamide + L-glutamine = D-erythro-1-(imidazol-4-yl)glycerol 3-phosphate + 5-amino-1-(5-phospho-beta-D-ribosyl)imidazole-4-carboxamide + L-glutamate + H(+) [RHEA:24793]
Step 5 of 9: imidazole glycerol-phosphate synthase (EC 4.3.2.10); glutaminase (EC 3.5.1.2). Genes: hisH (SAMN04488082_12719, A0A1I3ZVQ4)
  5-[(5-phospho-1-deoxy-D-ribulos-1-ylimino)methylamino]-1-(5-phospho-beta-D-ribosyl)imidazole-4-carboxamide + L-glutamine = D-erythro-1-(imidazol-4-yl)glycerol 3-phosphate + 5-amino-1-(5-phospho-beta-D-ribosyl)imidazole-4-carboxamide + L-glutamate + H(+) [RHEA:24793]
  L-glutamine + H2O = L-glutamate + NH4(+) [RHEA:15889]
Step 6 of 9: imidazoleglycerol-phosphate dehydratase (EC 4.2.1.19). Genes: hisB (SAMN04488082_10638, A0A1I3TS37)
  D-erythro-1-(imidazol-4-yl)glycerol 3-phosphate = 3-(imidazol-4-yl)-2-oxopropyl phosphate + H2O [RHEA:11040]
Step 7 of 9: histidinol-phosphate transaminase (EC 2.6.1.9). Genes: hisC (SAMN04488082_10598, A0A1I3T7L8), hisC (SAMN04488082_12017, A0A1I3YH36)
  L-histidinol phosphate + 2-oxoglutarate = 3-(imidazol-4-yl)-2-oxopropyl phosphate + L-glutamate [RHEA:23744]
Step 8 of 9: histidinol-phosphatase (EC 3.1.3.15). Genes: SAMN04488082_101393 (A0A1I3NUA6)
  L-histidinol phosphate + H2O = L-histidinol + phosphate [RHEA:14465]
Step 9 of 9: histidinol dehydrogenase (EC 1.1.1.23). Genes: hisD (SAMN04488082_11746, A0A1I3XR37)
  L-histidinol + 2 NAD(+) + H2O = L-histidine + 2 NADH + 3 H(+) [RHEA:20641]
